Carbon fixation in photosynthetic organisms - Humulus lupulus (common hop)
KEGG pathway hlp00710
Organism: Humulus lupulus (common hop) (Eukaryotes > Plants > Eudicots > Hemp family)
Projected from a reference pathway through KEGG orthologs, so not all of it need apply to this organism.
Only part of this genome's gene assignments is listed here.
Class: Metabolism > Energy metabolism

## C4-dicarboxylic acid cycle, NADP - malic enzyme type (module M00172, complete in this genome)
(1) Phosphoenolpyruvate => Oxaloacetate. Orthophosphate + Oxaloacetate <=> H2O + Phosphoenolpyruvate + CO2 (R00345, EC 4.1.1.31). Catalysed by phosphoenolpyruvate carboxylase: 133817380.
(2) Oxaloacetate => (S)-Malate. (S)-Malate + NADP+ <=> Oxaloacetate + NADPH + H+ (R00343, EC 1.1.1.82). Catalysed by malate dehydrogenase (NADP+): 133797879.
(3) (S)-Malate <=> Pyruvate + CO2. Reaction R00216.
(4) Pyruvate => Phosphoenolpyruvate. ATP + Pyruvate + Orthophosphate <=> AMP + Phosphoenolpyruvate + Diphosphate (R00206, EC 2.7.9.1). Catalysed by pyruvate, orthophosphate dikinase: 133819317.

## Reductive pentose phosphate cycle (Calvin cycle) (module M00165, partly present)
(1) CO2 + D-Ribulose 1,5-bisphosphate => 3-Phospho-D-glycerate. D-Ribulose 1,5-bisphosphate + CO2 + H2O <=> 2 3-Phospho-D-glycerate (R00024, EC 4.1.1.39). Catalysed by ribulose-bisphosphate carboxylase large chain: 133832310.
(2) 3-Phospho-D-glycerate => 3-Phospho-D-glyceroyl phosphate. Reaction R01512.
(3) 3-Phospho-D-glyceroyl phosphate => D-Glyceraldehyde 3-phosphate. D-Glyceraldehyde 3-phosphate + Orthophosphate + NAD+ <=> 3-Phospho-D-glyceroyl phosphate + NADH + H+ (R01061, EC 1.2.1.12). Catalysed by glyceraldehyde 3-phosphate dehydrogenase (phosphorylating): 133779746, 133798676, 133822319, 133825445.
(4) D-Glyceraldehyde 3-phosphate => Glycerone phosphate. Reaction R01015.
(5) D-Glyceraldehyde 3-phosphate + Glycerone phosphate => D-Fructose 1,6-bisphosphate. Reaction R01068.
(6) D-Fructose 1,6-bisphosphate => D-Fructose 6-phosphate. Reaction R00762.
(7) D-Fructose 6-phosphate + D-Glyceraldehyde 3-phosphate <=> D-Erythrose 4-phosphate + D-Xylulose 5-phosphate (R01067, EC 2.2.1.1). Catalysed by transketolase: 133797655.
(8) D-Erythrose 4-phosphate + Glycerone phosphate => Sedoheptulose 1,7-bisphosphate. Reaction R01829.
(9) From the product of step 7: D-Erythrose 4-phosphate + D-Fructose 6-phosphate => Sedoheptulose 7-phosphate + D-Glyceraldehyde 3-phosphate. Reaction R08575.
(10) From the product of step 8: Sedoheptulose 1,7-bisphosphate => Sedoheptulose 7-phosphate. Sedoheptulose 1,7-bisphosphate + H2O <=> Sedoheptulose 7-phosphate + Orthophosphate (R01845, EC 3.1.3.37). Catalysed by sedoheptulose-bisphosphatase: 133829925.
(11) Sedoheptulose 7-phosphate + D-Glyceraldehyde 3-phosphate <=> D-Ribose 5-phosphate + D-Xylulose 5-phosphate (R01641, EC 2.2.1.1). Catalysed by transketolase: 133797655.
(12) D-Ribose 5-phosphate <=> D-Ribulose 5-phosphate (R01056, EC 5.3.1.6). Catalysed by ribose 5-phosphate isomerase A: 133822661.
(13) From the product of step 11: D-Xylulose 5-phosphate => D-Ribulose 5-phosphate. Reaction R01529.
(14) D-Ribulose 5-phosphate => D-Ribulose 1,5-bisphosphate. ATP + D-Ribulose 5-phosphate <=> ADP + D-Ribulose 1,5-bisphosphate (R01523, EC 2.7.1.19). Catalysed by phosphoribulokinase: 133777731.

## Further reactions
Pyruvate <=> L-Alanine. L-Alanine + 2-Oxoglutarate <=> Pyruvate + L-Glutamate (R00258, EC 2.6.1.2). Catalysed by alanine transaminase: 133794631.
Oxaloacetate => Phosphoenolpyruvate. ATP + Oxaloacetate <=> ADP + Phosphoenolpyruvate + CO2 (R00341, EC 4.1.1.49). Catalysed by phosphoenolpyruvate carboxykinase (ATP): 133806893.

## Modules complete in this genome
C4-dicarboxylic acid cycle, NAD - malic enzyme type (M00171)
C4-dicarboxylic acid cycle, NADP - malic enzyme type (M00172)
